Organism: Candidatus Symbiobacter mobilis CR. Proteins placed by automatic annotation (unreviewed entries).

Member: phosphatidylglycerol--prolipoprotein diacylglyceryl transferase (EC 2.5.1.145). Genes: lgt (Cenrod_1633, U5NBU7)
  L-cysteinyl-[prolipoprotein] + a 1,2-diacyl-sn-glycero-3-phospho-(1'-sn-glycerol) = an S-1,2-diacyl-sn-glyceryl-L-cysteinyl-[prolipoprotein] + sn-glycerol 1-phosphate + H(+) [RHEA:56712]

Pathway: lipoprotein biosynthesis (diacylglyceryl transfer) (protein modification) in Candidatus Symbiobacter mobilis CR.
